Organism: Triticum aestivum
Source: MapMan bin assignment (PLAZA 5.0)

Bifunctional kinase and ribonuclease (3):
- LOC123128888 (serine/threonine-protein kinase/endoribonuclease IRE1)
- LOC123139420 (serine/threonine-protein kinase/endoribonuclease IRE1)
- LOC123146026 (serine/threonine-protein kinase/endoribonuclease IRE1)

Transcription factor (3):
LOC123148423, LOC123159001, LOC123164913

Regulatory mediator (59):
- LOC123108382 (uncharacterized LOC123108382)
- LOC123159455 (uncharacterized LOC123159455)
- TraesCS5B03G0698800
- LOC123048833 (uncharacterized LOC123048833)
- LOC123100585 (uncharacterized LOC123100585)
- TraesCS5B03G0698700
- TraesCSU03G0132200
- TraesCSU03G0077200
- LOC123116410 (uncharacterized LOC123116410)
- LOC123125012 (uncharacterized LOC123125012)
- LOC123110748 (uncharacterized LOC123110748)
- LOC123172608 (uncharacterized LOC123172608)
- TraesCS3B03G0122100
- TraesCS5A03G0218300
- LOC123069245 (uncharacterized LOC123069245)
- LOC123172671 (uncharacterized LOC123172671)
- LOC123125015 (uncharacterized LOC123125015)
- LOC123173850 (uncharacterized LOC123173850)
- LOC123060648 (uncharacterized LOC123060648)
- LOC123077758 (uncharacterized LOC123077758)
- LOC123177294 (uncharacterized LOC123177294)
- LOC123067107 (uncharacterized LOC123067107)
- LOC123108383 (uncharacterized LOC123108383)
- LOC123058117 (uncharacterized LOC123058117)
- LOC123066992 (uncharacterized LOC123066992)
- TraesCS5D03G0630700
- TraesCSU03G0132500
- LOC123177535 (uncharacterized LOC123177535)
- LOC123082046 (uncharacterized LOC123082046)
- LOC123167141 (uncharacterized LOC123167141)
- TraesCSU03G0132400
- LOC123096827 (uncharacterized LOC123096827)
- TraesCS5A03G0661200
- TraesCSU03G0077100
- LOC123066935 (uncharacterized LOC123066935)
- LOC123116416 (uncharacterized LOC123116416)
- LOC123119754 (uncharacterized LOC123119754)
- LOC123181339 (uncharacterized LOC123181339)
- LOC123067095 (uncharacterized LOC123067095)
- LOC123177197 (uncharacterized LOC123177197)
- LOC123147898 (uncharacterized LOC123147898)
- LOC123107255 (uncharacterized LOC123107255)
- LOC123066936 (uncharacterized LOC123066936)
- LOC123124476 (uncharacterized LOC123124476)
- LOC123125013 (uncharacterized LOC123125013)
- LOC123074587 (uncharacterized LOC123074587)
- TraesCS5B03G0698400
- LOC123177469 (uncharacterized LOC123177469)
- LOC123066895 (uncharacterized LOC123066895)
- LOC123104189 (uncharacterized LOC123104189)
- LOC123089534 (uncharacterized LOC123089534)
- LOC123058413 (uncharacterized LOC123058413)
- LOC123177203 (uncharacterized LOC123177203)
- LOC123066728 (uncharacterized LOC123066728)
- LOC123173845 (uncharacterized LOC123173845)
- LOC123065483 (uncharacterized LOC123065483)
- LOC123074302 (uncharacterized LOC123074302)
- LOC123107256 (uncharacterized LOC123107256)
- LOC123108385 (uncharacterized LOC123108385)

MapMan bin: Multi-process regulation > UPR (Unfolded Protein Response) signalling > IRE1-bZIP60 pathway
Identifier: 27.11.1
Parent bin: Multi-process regulation > UPR (Unfolded Protein Response) signalling
Child terms with annotated genes: Multi-process regulation > UPR (Unfolded Protein Response) signalling > IRE1-bZIP60 pathway > bifunctional protein kinase and ribonuclease (IRE1) (3); Multi-process regulation > UPR (Unfolded Protein Response) signalling > IRE1-bZIP60 pathway > transcription factor (bZIP60) (3); Multi-process regulation > UPR (Unfolded Protein Response) signalling > IRE1-bZIP60 pathway > regulatory mediator (SVB) (59)
